A KEGG organism pathway
Organism: Deinococcus radiodurans (Prokaryotes > Bacteria > Deinococcota > Deinococcus)
The steps and any description are KEGG's general ones. This genome's genes are matched to them by orthology.

Reaction sequence 1 (genes listed for only part of it):
1. GTP => 2,5-Diamino-6-(5-phospho-D-ribosylamino)pyrimidin-4(3H)-one. GTP + 4 H2O <=> Formate + 2,5-Diamino-6-(5-phospho-D-ribosylamino)pyrimidin-4(3H)-one + 2 Orthophosphate (R00425, EC 3.5.4.25). Catalysed by 3,4-dihydroxy 2-butanone 4-phosphate synthase / GTP cyclohydrolase II: DR_0155.
2. 2,5-Diamino-6-(5-phospho-D-ribosylamino)pyrimidin-4(3H)-one => 5-Amino-6-(5'-phosphoribosylamino)uracil. 2,5-Diamino-6-(5-phospho-D-ribosylamino)pyrimidin-4(3H)-one + H2O <=> 5-Amino-6-(5'-phosphoribosylamino)uracil + Ammonia (R03459, EC 3.5.4.26). Catalysed by diaminohydroxyphosphoribosylaminopyrimidine deaminase / 5-amino-6-(5-phosphoribosylamino)uracil reductase: DR_0153.
3. 5-Amino-6-(5'-phosphoribosylamino)uracil => 5-Amino-6-(5'-phospho-D-ribitylamino)uracil. 5-Amino-6-(5'-phospho-D-ribitylamino)uracil + NADP+ <=> 5-Amino-6-(5'-phosphoribosylamino)uracil + NADPH + H+ (R03458, EC 1.1.1.193). Catalysed by diaminohydroxyphosphoribosylaminopyrimidine deaminase / 5-amino-6-(5-phosphoribosylamino)uracil reductase: DR_0153.
4. 5-Amino-6-(5'-phospho-D-ribitylamino)uracil => 5-Amino-6-(1-D-ribitylamino)uracil. Reaction R07280. No gene is listed for this step.
5. New starting compound: D-Ribulose 5-phosphate => L-3,4-Dihydroxybutan-2-one 4-phosphate. D-Ribulose 5-phosphate <=> L-3,4-Dihydroxybutan-2-one 4-phosphate + Formate (R07281, EC 4.1.99.12). Catalysed by 3,4-dihydroxy 2-butanone 4-phosphate synthase / GTP cyclohydrolase II: DR_0155.
6. 5-Amino-6-(1-D-ribitylamino)uracil + L-3,4-Dihydroxybutan-2-one 4-phosphate => 6,7-Dimethyl-8-(D-ribityl)lumazine. 5-Amino-6-(1-D-ribitylamino)uracil + L-3,4-Dihydroxybutan-2-one 4-phosphate <=> 6,7-Dimethyl-8-(D-ribityl)lumazine + 2 H2O + Orthophosphate (R04457, EC 2.5.1.78). Catalysed by 6,7-dimethyl-8-ribityllumazine synthase: ribH (DR_0156).
7. 6,7-Dimethyl-8-(D-ribityl)lumazine => Riboflavin. 2 6,7-Dimethyl-8-(D-ribityl)lumazine <=> Riboflavin + 5-Amino-6-(1-D-ribitylamino)uracil (R00066, EC 2.5.1.9). Catalysed by riboflavin synthase: DR_0154.
8. Riboflavin => FMN. ATP + Riboflavin <=> ADP + FMN (R00549, EC 2.7.1.26). Catalysed by riboflavin kinase / FMN adenylyltransferase: DR_1008.
9. FMN => FAD. ATP + FMN <=> Diphosphate + FAD (R00161, EC 2.7.7.2). Catalysed by riboflavin kinase / FMN adenylyltransferase: DR_1008.

Further reactions:
- Dimethylallyl phosphate + Reduced FMN => Prenylated FMNH2. Dimethylallyl phosphate + Reduced FMN <=> Prenylated FMNH2 + Orthophosphate (R11225, EC 2.5.1.129). Catalysed by flavin prenyltransferase: DR_2603.
- Dimethylallyl diphosphate => Dimethylallyl phosphate. Dimethylallyl diphosphate + H2O <=> Dimethylallyl phosphate + Orthophosphate (R12896, EC 3.6.1.-). Catalysed by ADP-ribose diphosphatase: DR_1007, DR_2204.

Compounds on the reference map, across all species:
FAD; GTP; FMN; D-Ribulose 5-phosphate; Dimethylallyl diphosphate; Riboflavin; Ribitol; Reduced riboflavin; 5-Amino-6-(5'-phosphoribosylamino)uracil; 2,5-Diamino-6-(5-phospho-D-ribosylamino)pyrimidin-4(3H)-one; FADH2; Prenol; Lumichrome; Reduced FMN; Dimethylbenzimidazole; 6,7-Dimethyl-8-(D-ribityl)lumazine; 5-Amino-6-(5'-phospho-D-ribitylamino)uracil; 5-Amino-6-(1-D-ribitylamino)uracil; 7-Hydroxy-6-methyl-8-ribityllumazine; L-3,4-Dihydroxybutan-2-one 4-phosphate; 2-Amino-5-formylamino-6-(5-phospho-D-ribosylamino)pyrimidin-4(3H)-one; 2,5-Diamino-6-(5-phospho-D-ribitylamino)pyrimidin-4(3H)-one; Dimethylallyl phosphate; Prenylated FMNH2

This pathway is Riboflavin metabolism - Deinococcus radiodurans.
KEGG pathway dra00740
Class: Metabolism > Metabolism of cofactors and vitamins

Related pathways:
- Pentose phosphate pathway; Purine metabolism; Porphyrin metabolism; Terpenoid backbone biosynthesis
